A KEGG organism pathway
Organism: Spiroplasma sabaudiense (Prokaryotes > Bacteria > Mycoplasmatota > Spiroplasma)
Projected from a reference pathway through KEGG orthologs, so not all of it need apply to this organism.
Only part of this genome's gene assignments is listed here.

Reaction sequence 1 (genes listed for only part of it)
1) alpha-D-Glucose => alpha-D-Glucose 6-phosphate. ATP + alpha-D-Glucose <=> ADP + alpha-D-Glucose 6-phosphate (R01786, EC 2.7.1.2). Catalysed by glucokinase: glk (SSABA_v1c05050).
2) alpha-D-Glucose 6-phosphate <=> D-Glucose 1-phosphate. D-Glucose 1-phosphate <=> alpha-D-Glucose 6-phosphate (R00959, EC 5.4.2.2). Catalysed by phosphoglucomutase: manB (SSABA_v1c02730).
3) D-Glucose 1-phosphate <=> UDP-glucose. Reaction R00289.

Further reactions
D-Fructose 6-phosphate <=> D-Mannose 6-phosphate. D-Mannose 6-phosphate <=> D-Fructose 6-phosphate (R00772, EC 5.3.1.8). Catalysed by mannose-6-phosphate isomerase: manA (SSABA_v1c00880).
D-Glucosamine 6-phosphate => D-Fructose 6-phosphate. D-Glucosamine 6-phosphate + H2O <=> D-Fructose 6-phosphate + Ammonia (R00765, EC 3.5.99.6). Catalysed by glucosamine-6-phosphate deaminase: nagB (SSABA_v1c07590).
Chitin => N-Acetyl-D-glucosamine. Chitin + H2O <=> N-Acetyl-D-glucosamine + Chitin (R01206, EC 3.2.1.14). Catalysed by chitinase: chiA1 (SSABA_v1c08730), chiA2 (SSABA_v1c08740); bifunctional chitinase/lysozyme: SSABA_v1c01770.
N-Acetyl-D-glucosamine 6-phosphate => D-Glucosamine 6-phosphate. N-Acetyl-D-glucosamine 6-phosphate + H2O <=> D-Glucosamine 6-phosphate + Acetate (R02059, EC 3.5.1.25). Catalysed by N-acetylglucosamine-6-phosphate deacetylase: nagA (SSABA_v1c05270).
N-Acetyl-D-glucosamine => N-Acetyl-D-glucosamine 6-phosphate. Protein N(pi)-phospho-L-histidine + N-Acetyl-D-glucosamine <=> Protein histidine + N-Acetyl-D-glucosamine 6-phosphate (R05199, EC 2.7.1.193). Catalysed by sugar PTS system EIIA component: crr (SSABA_v1c00950); N-acetylglucosamine PTS system EIICBA or EIICB component: nagE1 (SSABA_v1c03550), nagE2 (SSABA_v1c04600).
Chitin => Chitobiose. Chitin + H2O <=> Chitobiose + Chitin (R02334, EC 3.2.1.14). Catalysed by chitinase: chiA1, chiA2; bifunctional chitinase/lysozyme: SSABA_v1c01770.
N-Acetylmuramic acid 6-phosphate <=> N-Acetyl-D-glucosamine 6-phosphate. (R)-Lactate + N-Acetyl-D-glucosamine 6-phosphate <=> N-Acetylmuramic acid 6-phosphate + H2O (R08555, EC 4.2.1.126). Catalysed by N-acetylmuramic acid 6-phosphate etherase: murQ (SSABA_v1c08830).
N-Acetylmuramate => N-Acetylmuramic acid 6-phosphate. N-Acetylmuramate + Protein N(pi)-phospho-L-histidine <=> N-Acetylmuramic acid 6-phosphate + Protein histidine (R08559, EC 2.7.1.192). Catalysed by sugar PTS system EIIA component: crr; N-acetylmuramic acid PTS system EIICB component: murP (SSABA_v1c08840).
alpha-D-Glucose 6-phosphate <=> beta-D-Fructose 6-phosphate (R02740, EC 5.3.1.9). Catalysed by glucose-6-phosphate isomerase: pgi (SSABA_v1c06250).
alpha-D-Glucose 6-phosphate <=> D-Fructose 6-phosphate (R13199, EC 5.3.1.9). Catalysed by glucose-6-phosphate isomerase: pgi.
D-Glucose => alpha-D-Glucose 6-phosphate. Protein N(pi)-phospho-L-histidine + D-Glucose <=> Protein histidine + alpha-D-Glucose 6-phosphate (R02738, EC 2.7.1.199). Catalysed by sugar PTS system EIIA component: crr; glucose PTS system EIICB or EIICBA component: ptsG1 (SSABA_v1c05220); maltose/glucose PTS system EIICB component: ptsG2 (SSABA_v1c07950).

This pathway is Amino sugar and nucleotide sugar metabolism - Spiroplasma sabaudiense.
KEGG pathway ssab00520
Class: Metabolism > Glycan biosynthesis and metabolism
